3,4-dihydroxybenzoate biosynthesis in Acidovorax temperans

Class: Aromatic compound metabolism. Proteins placed by automatic annotation (unreviewed entries).

Sub-pathway: 3,4-dihydroxybenzoate from 3-dehydroquinate
Step 2 of 2: 3-dehydroshikimate dehydratase (EC 4.2.1.118). Genes: RP29_16175 (A0A0D7K5B3)
  3-dehydroshikimate = 3,4-dihydroxybenzoate + H2O [RHEA:24848]
